# Amino acid metabolism > biosynthesis > glutamate family > glutamate-derived amino acids > proline

Organism: Ostreococcus lucimarinus
Source: MapMan bin assignment (Mercator4 X4, Ensembl Plants 39)

Amino acid metabolism > biosynthesis > glutamate family > glutamate-derived amino acids > proline > main pathway (4):
OSTLU_1184 OSTLU_12867 OSTLU_13156 OSTLU_18224

Amino acid metabolism > biosynthesis > glutamate family > glutamate-derived amino acids > proline > alternative pathway (1):
OSTLU_29499

Identifier: 4.1.1.1.4
Parent bin: Amino acid metabolism > biosynthesis > glutamate family > glutamate-derived amino acids
Child terms with annotated genes: Amino acid metabolism > biosynthesis > glutamate family > glutamate-derived amino acids > proline > main pathway (4); Amino acid metabolism > biosynthesis > glutamate family > glutamate-derived amino acids > proline > alternative pathway (1)
